# Biosynthesis of various plant secondary metabolites - Caulobacter flavus
KEGG pathway cfh00999
Organism: Caulobacter flavus (Prokaryotes > Bacteria > Alphaproteobacteria > Caulobacter)
Projected from a reference pathway through KEGG orthologs, so not all of it need apply to this organism.
Class: Metabolism > Biosynthesis of other secondary metabolites

Reactions
* L-Methionine => S-Adenosyl-L-methionine. Orthophosphate + Diphosphate + S-Adenosyl-L-methionine <=> ATP + L-Methionine + H2O (R00177, EC 2.5.1.6). Catalysed by S-adenosylmethionine synthetase: C1707_06135.
* cis-beta-D-Glucosyl-2-hydroxycinnamate => cis-2-Hydroxycinnamate. cis-beta-D-Glucosyl-2-hydroxycinnamate + H2O <=> cis-2-Hydroxycinnamate + D-Glucose (R04998, EC 3.2.1.21). Catalysed by beta-glucosidase: C1707_01155, C1707_01315, C1707_01340, C1707_01390, C1707_10565, C1707_12445, C1707_14825, C1707_15895, C1707_16425, C1707_16430, C1707_24760; beta-glucosidase: C1707_23930.
* 3-Dehydroshikimate => 3,5-Dehydroshikimate. 3-Dehydroshikimate + NADP+ <=> 3,5-Dehydroshikimate + NADPH + H+ (R12885, EC 1.1.1.25). Catalysed by shikimate dehydrogenase: aroE (C1707_05755).
